Pentose phosphate pathway in Brevibacillus parabrevis

Class: Carbohydrate degradation. Proteins placed by automatic annotation (unreviewed entries).

Sub-pathway: D-glyceraldehyde 3-phosphate and beta-D-fructose 6-phosphate from D-ribose 5-phosphate and D-xylulose 5-phosphate (non-oxidative stage)
Step 2 of 3: transaldolase (EC 2.2.1.2). Genes: tal1 (BPA01_08610, A0A4Y3PLH4)
  D-sedoheptulose 7-phosphate + D-glyceraldehyde 3-phosphate = D-erythrose 4-phosphate + beta-D-fructose 6-phosphate [RHEA:17053]

Sub-pathway: D-ribulose 5-phosphate from D-glucose 6-phosphate (oxidative stage)
Step 1 of 3: glucose-6-phosphate dehydrogenase (NADP(+)) (EC 1.1.1.49); glucose-6-phosphate dehydrogenase [NAD(P)(+)] (EC 1.1.1.363). Genes: zwf (BPA01_07120, A0A4Y3P9P2)
  D-glucose 6-phosphate + NADP(+) = 6-phospho-D-glucono-1,5-lactone + NADPH + H(+) [RHEA:15841]
